2589786.3 (emmamglass/ProbioticsAndWomensHealth): Drug metabolism - cytochrome P450
Organism: Streptococcus shenyangsis
4 reactions and 3 genes.
The model file names no subsystems; reactions are grouped by the subsystem or pathway that their identifiers have in BiGG, VMH, KEGG or MetaCyc, so a group may be only a fragment of its pathway.
Gene identifiers with a prefix, such as sas:SAS0873, appear to be sequence matches in KEGG and can belong to other species.

reaction | equation | compartment | EC | gene rule | PMID
rxn11808_c: 4-Glutathionyl Cyclophosphamide Hydrolase | Aldophosphamide + GSH <=> 4-Glutathionyl cyclophosphamide + H2O | cytosol | 2.5.1.18 | sas:SAS0873 or sjp:SJA_C1-19860 | -
rxn11834_c: 2-phenyl-1,3-propanediol monocarbamate:NAD+ oxidoreductase | 2-Phenyl-1,3-propanediol monocarbamate + NAD <=> 3-Carbamoyl-2-phenylpropionaldehyde + NADH + H+ | cytosol | 1.1.1.1 | smb:smi_0275 | -
rxn11838_c: 4-hydroxy-5-phenyltetrahydro-1,3-oxazin-2-one:NAD+ oxidoreductase | 4-Hydroxy-5-phenyltetrahydro-1,3-oxazin-2-one + NAD => 5-Phenyl-1,3-oxazinane-2,4-dione + NADH + H+ | cytosol | 1.1.1.1 | smb:smi_0275 | -
rxn11809_c: alcophosphamide:NAD+ oxidoreductase | NADH + H+ + Aldophosphamide <=> Alcophosphamide + NAD | cytosol | 1.1.1.1 | smb:smi_0275 | -

Genes: sas:SAS0873, sjp:SJA_C1-19860, smb:smi_0275